Organism: Bacteroides stercoris ATCC 43183
Category: Metabolite Pathway / Metabolic
Propagated by homology from SMP0000797

Summary:
Taurine enters into the cytoplasm through a taurine ATP-binding cassette (ABC) transporters. Once inside, the enzyme taurine dioxygenase encourages the interaction between taurine, oxoglutaric acid and oxygen resulting in the release of succinic acid, sulfite, aminoacetaldehyde, and carbon dioxide.

Proteins:
Spermidine/putrescine import ATP-binding protein PotA

Genes in the diagram:
BACSTE_03552, BACSTE_00032, BACSTE_00824, potA

Compounds and other labels in the diagram:
Adenosine diphosphate; Adenosine triphosphate; Aminoacetaldehyde; Carbon dioxide; Hydrogen Ion; Oxoglutaric acid; Oxygen; Phosphate; Succinic acid; Sulfite; Taurine; Water

Pathway: Taurine Metabolism (SMP0380189, PW387752)